Pathway: Alanine, aspartate and glutamate metabolism - Acinetobacter faecalis ANC 7201
KEGG pathway afal00250
Organism: Acinetobacter faecalis ANC 7201
Derived from the reference map by orthology, which does not show that the pathway is active here.
Only part of this genome's gene assignments is listed here.
Class: Metabolism > Amino acid metabolism

Reactions
L-Glutamate <=> Ammonia + 2-Oxoglutarate. L-Glutamate + NADP+ + H2O <=> 2-Oxoglutarate + Ammonia + NADPH + H+ (R00248, EC 1.4.1.13, 1.4.1.4). Catalysed by glutamate dehydrogenase (NADP+): gdhA (P3S51_03735); glutamate synthase (NADPH) large chain: gltB (P3S51_11845).
L-Glutamine + 2-Oxoglutarate => L-Glutamate. 2 L-Glutamate + NADP+ <=> L-Glutamine + 2-Oxoglutarate + NADPH + H+ (R00114, EC 1.4.1.13). Catalysed by glutamate synthase (NADPH) large chain: gltB.
(S)-1-Pyrroline-5-carboxylate <=> L-Glutamate. (S)-1-Pyrroline-5-carboxylate + NAD+ + 2 H2O <=> L-Glutamate + NADH + H+ (R00707, EC 1.2.1.88). Catalysed by RHH-type transcriptional regulator, proline utilization regulon repressor / proline dehydrogenase / delta 1-pyrroline-5-carboxylate dehydrogenase: putA (P3S51_06850).
(S)-1-Pyrroline-5-carboxylate <=> L-Glutamate. (S)-1-Pyrroline-5-carboxylate + NADP+ + 2 H2O <=> L-Glutamate + NADPH + H+ (R00708, EC 1.2.1.88). Catalysed by RHH-type transcriptional regulator, proline utilization regulon repressor / proline dehydrogenase / delta 1-pyrroline-5-carboxylate dehydrogenase: putA.
L-Aspartate => N-(L-Arginino)succinate. ATP + L-Citrulline + L-Aspartate <=> AMP + Diphosphate + N-(L-Arginino)succinate (R01954, EC 6.3.4.5). Catalysed by argininosuccinate synthase: argG (P3S51_08645).
